Pathway: Vancomycin resistance - Blautia hansenii
KEGG pathway bhan01502
Organism: Blautia hansenii (Prokaryotes > Bacteria > Clostridia > Blautia)
The steps and any description are KEGG's general ones. This genome's genes are matched to them by orthology.
Class: Human Diseases > Drug resistance: antimicrobial

Vancomycin (VCM) is a glycopeptide antibiotic agent that inhibits the synthesis of peptidolgycan in the production of bacterial cell walls. It is active in most Gram-positive bacteria and acts by binding to the D-Ala-D-Ala C-terminus of pentapeptide, thus blocking the addition of subunits to the peptidoglycan backbone. The resistance to VCM was first described among enterococci in the late 1980s in Europe. Subsequently, vancomycin-resistant enteococci (VRE) have been observed in many countries. The genes encoding resistance are carried on plasmids that can tranfer themselves from cell to cell and on tranponsons that can jump from plamids to the chromosome. Up to now, at least six resistance operon types are characterized, namely VanA, VanB, VanC, VanD, VanE and VanG. The VanA and VanB operons are detected on plasmids or in the chromosome, whereas the rest are found in the chromosome. In addition, Streptomyces, which is non-pathogenic, non-glycopeptide-producing actinomycete, also shows high-level resistance to VCM. In Streptomyces, novel genes (vanK and vanJ) are characterized with no counterparts found in the resistance clusters of pathogenic bacteria. The expression of vancomycin resistance pathway is induced by the VanS-VanR two component system, and D-Ala-D-Lac or D-Ala-D-Ser dipsipeptides are formed in place of D-Ala-D-Ala dipeptide. Thus, VCM cannot bind to pentadepsipeptide[D-Lac] or pentadepsipeptide[D-Ser]. The D-Ala-D-Lac variation shows high levels of resistance to VCM, especially in VanA type, wheras the D-Ala-D-Ser variation shows low levels of resistance. The modified pepidoglycan can interact with cross-linking enzymes (PBPs), thus cell wall is successfully formed.

[Interactions and regulation (reference wiring, genes placed by orthology)]
Vancomycin is linked to CGC63_09100 [vanSB] (relation type not given).
CGC63_09100 [vanSB] activates CGC63_07010 [vanRC] by phosphorylation.
CGC63_07010 [vanRC] induces expression of CGC63_00260 [vanY]/CGC63_02995 [vanY]/CGC63_14700 [vanY].

[Genes]
CGC63_09100: two-component sensor histidine kinase [K18345; EC 2.7.13.3]
CGC63_07010: DNA-binding response regulator [K18349]
CGC63_01720: D-alanine--D-alanine ligase [K01921; EC 6.3.2.4]
alr (CGC63_07495): alanine racemase [K01775; EC 5.1.1.1]
CGC63_01725: UDP-N-acetylmuramoyl-tripeptide--D-alanyl-D-alanine ligase [K01929; EC 6.3.2.10]
CGC63_05330: phospho-N-acetylmuramoyl-pentapeptide-transferase [K01000; EC 2.7.8.13]
CGC63_13710: undecaprenyldiphospho-muramoylpentapeptide beta-N-acetylglucosaminyltransferase [K02563; EC 2.4.1.227]
CGC63_00260: D-alanyl-D-alanine carboxypeptidase [K07260; EC 3.4.17.14]
CGC63_02995: D-Ala-D-Ala carboxypeptidase VanY [K07260; EC 3.4.17.14]
CGC63_14700: D-alanyl-D-alanine carboxypeptidase [K07260; EC 3.4.17.14]
